Organism: Mytilinidion resinicola. Proteins placed by automatic annotation (unreviewed entries).

Member: molybdopterin synthase (EC 2.8.1.12). Genes: cnxH (BDZ99DRAFT_529566, A0A6A6Z804)
  2 [molybdopterin-synthase sulfur-carrier protein]-C-terminal-Gly-aminoethanethioate + cyclic pyranopterin phosphate + H2O = molybdopterin + 2 [molybdopterin-synthase sulfur-carrier protein]-C-terminal Gly-Gly + 2 H(+) [RHEA:26333]
Member: molybdopterin-synthase adenylyltransferase (EC 2.7.7.80); molybdopterin synthase sulfurtransferase (EC 2.8.1.11). Genes: uba4 (BDZ99DRAFT_509534, A0A6A6YJQ9)
  [molybdopterin-synthase sulfur-carrier protein]-C-terminal Gly-Gly + ATP + H(+) = [molybdopterin-synthase sulfur-carrier protein]-C-terminal Gly-Gly-AMP + diphosphate [RHEA:43616]
  [molybdopterin-synthase sulfur-carrier protein]-C-terminal Gly-Gly-AMP + S-sulfanyl-L-cysteinyl-[cysteine desulfurase] + AH2 = [molybdopterin-synthase sulfur-carrier protein]-C-terminal-Gly-aminoethanethioate + L-cysteinyl-[cysteine desulfurase] + A + AMP + 2 H(+) [RHEA:48612]
Member: GTP 3',8-cyclase (EC 4.1.99.22). Genes: BDZ99DRAFT_375969 (A0A6A6Z3H9)
  GTP + AH2 + S-adenosyl-L-methionine = (8S)-3',8-cyclo-7,8-dihydroguanosine 5'-triphosphate + 5'-deoxyadenosine + L-methionine + A + H(+) [RHEA:49576]
Member: cyclic pyranopterin monophosphate synthase (EC 4.6.1.17). Genes: BDZ99DRAFT_376861 (A0A6A6Z5Z7)
  (8S)-3',8-cyclo-7,8-dihydroguanosine 5'-triphosphate = cyclic pyranopterin phosphate + diphosphate [RHEA:49580]
Other members. Genes: BDZ99DRAFT_492570 (A0A6A6XYJ4), cnxG (BDZ99DRAFT_125550, A0A6A6Z4B0)

Pathway: molybdopterin biosynthesis (cofactor biosynthesis) in Mytilinidion resinicola.
